Disease: Idiopathic Generalized Epilepsy 8
Species: Mus musculus
Database: Rat Genome Database disease ontology annotations
Description: An idiopathic generalized epilepsy that has material basis in heterozygous mutation in the CASR on chromosome 3q13.3-q21.1.
Identifier: DOID:9009313
Synonyms: EIG8
Parent terms: is a Idiopathic Generalized Epilepsy
Evidence codes: ISO sequence orthology

Genes annotated directly (1):
- Casr (calcium-sensing receptor): ISO from ClinVar PMID:11013439 | susceptibility, ISO from OMIM
